L-valine biosynthesis in Janthinobacterium agaricidamnosum NBRC 102515 = DSM 9628

Class: Amino-acid biosynthesis. Proteins placed by automatic annotation (unreviewed entries).

Sub-pathway: L-valine from pyruvate
Step 1 of 4: acetolactate synthase (EC 2.2.1.6). Genes: ilvB (GJA_3364, W0V9G9), ilvN (GJA_3363, W0V9Q2), ilvB (GJA_4739, W0VD88)
  2 pyruvate + H(+) = (2S)-2-acetolactate + CO2 [RHEA:25249]
Step 2 of 4: ketol-acid reductoisomerase (NADP(+)) (EC 1.1.1.86); ketol-acid reductoisomerase [NAD(P)(+)] (EC 1.1.1.383). Genes: ilvC (GJA_3362, W0V7Y4)
  (2R)-2,3-dihydroxy-3-methylbutanoate + NADP(+) = (2S)-2-acetolactate + NADPH + H(+) [RHEA:22068]
  (2R,3R)-2,3-dihydroxy-3-methylpentanoate + NADP(+) = (S)-2-ethyl-2-hydroxy-3-oxobutanoate + NADPH + H(+) [RHEA:13493]
Step 3 of 4: dihydroxy-acid dehydratase (EC 4.2.1.9). Genes: ilvD (GJA_1088, W0V308)
  (2R,3R)-2,3-dihydroxy-3-methylpentanoate = (S)-3-methyl-2-oxopentanoate + H2O [RHEA:27694]
  (2R)-2,3-dihydroxy-3-methylbutanoate = 3-methyl-2-oxobutanoate + H2O [RHEA:24809]
Step 4 of 4: branched-chain-amino-acid transaminase (EC 2.6.1.42). Genes: ilvE (GJA_3020, W0V6Y8)
  L-valine + 2-oxoglutarate = 3-methyl-2-oxobutanoate + L-glutamate [RHEA:24813]
  L-isoleucine + 2-oxoglutarate = (S)-3-methyl-2-oxopentanoate + L-glutamate [RHEA:24801]
  L-leucine + 2-oxoglutarate = 4-methyl-2-oxopentanoate + L-glutamate [RHEA:18321]
